# Cobalamin transport and metabolism - Caballeronia cordobensis
KEGG pathway bue04980
Organism: Caballeronia cordobensis (Prokaryotes > Bacteria > Betaproteobacteria > Caballeronia)
Genes are placed on KEGG's reference pathway by orthology. The organism may not use every step.
Class: Organismal Systems > Digestive system

Interactions and regulation (reference wiring, genes placed by orthology)
* BRPE67_ACDS03660 [MMAB] activates Cob(II)alamin by binding.
* Cobamide coenzyme activates BRPE67_BCDS03390 [MUT].

Genes
* BRPE67_ACDS03660: ATP--cobalamin adenosyltransferase [K00798; EC 2.5.1.17]
* BRPE67_BCDS03390: methylmalonyl-coA mutase, large subunit [K01847; EC 5.4.99.2]
* BRPE67_ACDS01430: methionine synthase [K00548; EC 2.1.1.13]
* BRPE67_ACDS01440: homocysteine S-methyltransferase [K00548; EC 2.1.1.13]
